L-methionine biosynthesis II

Organism: Solanum tuberosum
Source: PotatoCyc table of 20230103 (computationally predicted pathway/genome database)

Identifier: PWY-702
Synonyms: L-methionine biosynthesis via O-phospho-homoserine
Pathway class: L-methionine De Novo Biosynthesis
Part of: superpathway of L-lysine, L-threonine and L-methionine biosynthesis II
Evidence in the reference record: computational

Summary (from the reference record of this pathway):
Methionine biosynthesis in plants differs from that in microorganisms. O-phospho-homoserine, instead of O-succinyl-homoserine, is the intermediate converting homoserine to cystathionine. Plants can utilize 5-methyltetrahydropteroyltriglutamate, S-methylmethionine, and S-adenosylmethionine as methyl donors in converting homocysteine to methionine.

Reaction steps:
1. L-homoserine + ATP => H+ + O-phospho-L-homoserine + ADP (EC 2.7.1.39; HOMOSERKIN-RXN)
   enzyme: homoserine kinase, encoded by Soltu.DM.01G051910, Soltu.DM.04G004670
2. L-cysteine + O-phospho-L-homoserine => L-cystathionine + phosphate (EC 2.5.1.48; CYSPH-RXN)
   no enzyme is linked to this step in the database
3. L-cystathionine => 2-aminoprop-2-enoate + L-homocysteine (EC 4.4.1.8; RXN-15131)
   no enzyme is linked to this step in the database
4. 2-aminoprop-2-enoate => 2-iminopropanoate (RXN-15124; spontaneous)
5. 2-iminopropanoate + H2O => pyruvate + ammonium (EC 3.5.99.10; RXN-15127; spontaneous)
   enzyme: 2-iminopropanoate deaminase, encoded by Soltu.DM.07G026260, Soltu.DM.10G001430
6. 5-methyltetrahydropteroyl tri-L-glutamate + L-homocysteine => tetrahydropteroyl tri-L-glutamate + L-methionine (EC 2.1.1.14; HOMOCYSMET-RXN)
   enzyme: cobalamin-independent methionine synthase, encoded by StMS1
   enzyme: cobalamin-independent homocysteine transmethylase, encoded by Soltu.DM.01G006220, Soltu.DM.10G025840
   follows step 3

Genes (7): Soltu.DM.01G051910, Soltu.DM.04G004670, Soltu.DM.07G026260, Soltu.DM.10G001430, StMS1, Soltu.DM.01G006220, Soltu.DM.10G025840
